TRNA-queuosine biosynthesis in Hydrogenimonas thermophila

Class: tRNA modification. Proteins placed by automatic annotation (unreviewed entries).

Member: preQ1 synthase (EC 1.7.1.13). Genes: queF (SAMN05216234_1036, A0A1I5LFF7)
  7-aminomethyl-7-carbaguanine + 2 NADP(+) = 7-cyano-7-carbaguanine + 2 NADPH + 3 H(+) [RHEA:13409]
Member: tRNA-guanosine(34) preQ1 transglycosylase (EC 2.4.2.29). Genes: tgt (SAMN05216234_10937, A0A1I5NA92)
  7-aminomethyl-7-carbaguanine + guanosine(34) in tRNA = 7-aminomethyl-7-carbaguanosine(34) in tRNA + guanine [RHEA:24104]
Member: S-adenosylmethionine:tRNA ribosyltransferase-isomerase (EC 2.4.99.17). Genes: queA (SAMN05216234_10657, A0A1I5MLE8)
  7-aminomethyl-7-carbaguanosine(34) in tRNA + S-adenosyl-L-methionine = epoxyqueuosine(34) in tRNA + adenine + L-methionine + 2 H(+) [RHEA:32155]
Member: epoxyqueuosine reductase (EC 1.17.99.6). Genes: queH (SAMN05216234_104107, A0A1I5M027)
  epoxyqueuosine(34) in tRNA + AH2 = queuosine(34) in tRNA + A + H2O [RHEA:32159]
